L-methionine biosynthesis via salvage pathway in Yersinia thracica

Class: Amino-acid biosynthesis. Proteins placed by automatic annotation (unreviewed entries).

Sub-pathway: S-methyl-5-thio-alpha-D-ribose 1-phosphate from S-methyl-5'-thioadenosine (hydrolase route)
Step 1 of 2: adenosylhomocysteine nucleosidase (EC 3.2.2.9); methylthioadenosine nucleosidase (EC 3.2.2.16). Genes: mtnN (ERS008472_02021, A0A0T9PIG4)
  S-methyl-5'-thioadenosine + H2O = 5-(methylsulfanyl)-D-ribose + adenine [RHEA:13617]
  5'-deoxyadenosine + H2O = 5-deoxy-D-ribose + adenine [RHEA:29859]
  S-adenosyl-L-homocysteine + H2O = S-(5-deoxy-D-ribos-5-yl)-L-homocysteine + adenine [RHEA:17805]
Step 2 of 2: S-methyl-5-thioribose kinase (EC 2.7.1.100). Genes: mtnK (ERS008472_01162, A0A0T9NW45)
  5-(methylsulfanyl)-D-ribose + ATP = 5-(methylsulfanyl)-alpha-D-ribose 1-phosphate + ADP + H(+) [RHEA:22312]

Sub-pathway: L-methionine from S-methyl-5-thio-alpha-D-ribose 1-phosphate
Step 1 of 6: S-methyl-5-thioribose-1-phosphate isomerase (EC 5.3.1.23). Genes: mtnA (ERS008472_01161, A0A0T9NVV6)
  5-(methylsulfanyl)-alpha-D-ribose 1-phosphate = 5-(methylsulfanyl)-D-ribulose 1-phosphate [RHEA:19989]
  5-deoxy-alpha-D-ribose 1-phosphate = 5-deoxy-D-ribulose 1-phosphate [RHEA:61296]
Step 2 of 6: methylthioribulose 1-phosphate dehydratase (EC 4.2.1.109). Genes: mntB_1 (ERS008472_01158, A0A0T9NW56)
  5-(methylsulfanyl)-D-ribulose 1-phosphate = 5-methylsulfanyl-2,3-dioxopentyl phosphate + H2O [RHEA:15549]
Step 3 of 6: acireductone synthase (EC 3.1.3.77). Genes: mntC (ERS008472_01159, A0A0T9NVT9)
  5-methylsulfanyl-2,3-dioxopentyl phosphate + H2O = 1,2-dihydroxy-5-(methylsulfanyl)pent-1-en-3-one + phosphate [RHEA:21700]
Step 5 of 6: acireductone dioxygenase (Ni(2+)-requiring) (EC 1.13.11.53); acireductone dioxygenase (Fe(2+)-requiring) (EC 1.13.11.54). Genes: mntD (ERS008472_01160, A0A0T9NX40)
  1,2-dihydroxy-5-(methylsulfanyl)pent-1-en-3-one + O2 = 3-(methylsulfanyl)propanoate + CO + formate + 2 H(+) [RHEA:14161]
  1,2-dihydroxy-5-(methylsulfanyl)pent-1-en-3-one + O2 = 4-methylsulfanyl-2-oxobutanoate + formate + 2 H(+) [RHEA:24504]
